Osmoregulated periplasmic glucan (OPG) biosynthesis in Saltatorellus ferox

Class: Glycan metabolism. Proteins placed by automatic annotation (unreviewed entries).

Other members. Genes: mdoG (Poly30_12990, A0A518ENX8)
